Organism: Saccharomyces cerevisiae S288C

Components:
1. RPP1A (Large ribosomal subunit protein P1A, UniProt P05318)
2. RPL31B (Large ribosomal subunit protein eL31B, UniProt P0C2H9)
3. RPP1B (Large ribosomal subunit protein P1B, UniProt P10622)

Evidence: machine learning method evidence used in automatic assertion (ECO:0008004)

Complex: Predicted complex RPL31B-RPP1A-RPP1B
Complex Portal accession: CPX-27526